A KEGG organism pathway
Organism: Streptomyces decoyicus (Prokaryotes > Bacteria > Actinomycetota > Streptomyces)
Derived from the reference map by orthology, which does not show that the pathway is active here.

## Reaction sequence 1 (genes listed for only part of it)
1) L-Lysine => 5-Aminopentanamide. L-Lysine + Oxygen <=> 5-Aminopentanamide + CO2 + H2O (R00449, EC 1.13.12.2). Catalysed by lysine 2-monooxygenase: K7C20_06045.
2) 5-Aminopentanamide => 5-Aminopentanoate. 5-Aminopentanamide + H2O <=> 5-Aminopentanoate + Ammonia (R02273, EC 3.5.1.30). Catalysed by 5-aminopentanamidase: K7C20_06050.
3) 5-Aminopentanoate <=> 5-Oxopentanoate. 5-Aminopentanoate + 2-Oxoglutarate <=> 5-Oxopentanoate + L-Glutamate (R02274, EC 2.6.1.48). Catalysed by 4-aminobutyrate aminotransferase / (S)-3-amino-2-methylpropionate transaminase / 5-aminovalerate transaminase: gabT (K7C20_26790).
4) 5-Oxopentanoate <=> Glutarate. 5-Oxopentanoate + NAD+ + H2O <=> Glutarate + NADH + H+ (R02401, EC 1.2.1.20). Catalysed by succinate-semialdehyde dehydrogenase / glutarate-semialdehyde dehydrogenase: K7C20_18295, K7C20_22505, K7C20_31295.
5) Glutarate + 2-Oxoglutarate => (S)-2-Hydroxyglutarate + Succinate. Reaction R12216. No gene is listed for this step.
6) (S)-2-Hydroxyglutarate => 2-Oxoglutarate. (S)-2-Hydroxyglutarate + Quinone <=> 2-Oxoglutarate + Hydroquinone (R12217, EC 1.1.5.13). Catalysed by (S)-2-hydroxyglutarate dehydrogenase: lhgO (K7C20_17470).
7) From the product of step 4: Glutarate => Glutaryl-CoA. Reaction R13035. No gene is listed for this step.
8) Glutaryl-CoA => Crotonoyl-CoA. Glutaryl-CoA + Electron-transferring flavoprotein <=> Crotonoyl-CoA + Reduced electron-transferring flavoprotein + CO2 (R02488, EC 1.3.8.6). Catalysed by glutaryl-CoA dehydrogenase: K7C20_31700, K7C20_08165.
9) Crotonoyl-CoA => (S)-3-Hydroxybutanoyl-CoA. (S)-3-Hydroxybutanoyl-CoA <=> Crotonoyl-CoA + H2O (R03026, EC 4.2.1.17). Catalysed by enoyl-CoA hydratase: K7C20_25740; 3-hydroxyacyl-CoA dehydrogenase / enoyl-CoA hydratase / 3-hydroxybutyryl-CoA epimerase: K7C20_30805.
10) (S)-3-Hydroxybutanoyl-CoA <=> Acetoacetyl-CoA. (S)-3-Hydroxybutanoyl-CoA + NAD+ <=> Acetoacetyl-CoA + NADH + H+ (R01975, EC 1.1.1.35). Catalysed by 3-hydroxyacyl-CoA dehydrogenase / enoyl-CoA hydratase / 3-hydroxybutyryl-CoA epimerase: K7C20_30805.
11) Acetoacetyl-CoA => Acetyl-CoA. 2 Acetyl-CoA <=> CoA + Acetoacetyl-CoA (R00238, EC 2.3.1.9). Catalysed by acetyl-CoA C-acetyltransferase: K7C20_25465, K7C20_30800, K7C20_03235, K7C20_04565, K7C20_11180, K7C20_14805, K7C20_14880.

## Further reactions
  L-Lysine <=> D-Lysine (R00460, EC 5.1.1.10). Catalysed by amino-acid racemase: K7C20_01730.
  L-2-Aminoadipate 6-semialdehyde <=> L-2-Aminoadipate (R13037). Catalysed by L-aminoadipate-semialdehyde dehydrogenase: K7C20_35375.
  Enzyme N6-(dihydrolipoyl)lysine => Enzyme N6-(lipoyl)lysine. Enzyme N6-(dihydrolipoyl)lysine + NAD+ <=> Enzyme N6-(lipoyl)lysine + NADH + H+ (R07618, EC 1.8.1.4). Catalysed by dihydrolipoyl dehydrogenase: lpdA (K7C20_28675), lpdA (K7C20_10350).
  4-Trimethylammoniobutanal => 4-Trimethylammoniobutanoate. 4-Trimethylammoniobutanal + NAD+ + H2O <=> 4-Trimethylammoniobutanoate + NADH + H+ (R03283, EC 1.2.1.3). Catalysed by aldehyde dehydrogenase (NAD+): K7C20_20815, K7C20_23340, K7C20_30245, K7C20_07510, K7C20_11145.

The pathway described above: Lysine degradation - Streptomyces decoyicus
KEGG pathway sdw00310
Class: Metabolism > Amino acid metabolism
